A KEGG organism pathway
Organism: Ursus arctos (brown bear) (Eukaryotes > Animals > Mammals > Carnivora)
The steps and any description are KEGG's general ones. This genome's genes are matched to them by orthology.

## Interactions and regulation (reference wiring, genes placed by orthology)
- Key: -> activation, -| inhibition, => induced expression, =| repressed expression, --- binding, -+- dissociation, ..> indirect effect, -/- lost interaction, ... state change.
- EP300/CREBBP --- HIF1A/EPAS1
- HIF1A/EPAS1 => SLC2A1; VEGFA; TGFB1/TGFB2/TGFB3; PDGFB; TGFA
- EGLN2/EGLN1/EGLN3 -> HIF1A/EPAS1
- ARNT/ARNT2 --- HIF1A/EPAS1
- HGF -> MET
- MET -> GAB1 (phosphorylation)
- MET -> GRB2
- GRB2 -> SOS1/SOS2
- GAB1 -> PIK3CB group (PIK3CB, PIK3CA, PIK3CD, PIK3R3, PIK3R1, PIK3R2); CRKL/CRK; PTPN11/113270688 [PTPN11]; GRB2
- PTPN11/113270688 [PTPN11] ..> MAPK1/MAPK3
- MAPK1/MAPK3 -> ETS1; JUN (phosphorylation)
- CRKL/CRK -> RAPGEF1
- RAPGEF1 -> RAP1A/RAP1B/123000663 [RAP1B]
- PIK3CB group ..> AKT2/AKT3/AKT1
- AKT2/AKT3/AKT1 -| BAD
- BRAF/RAF1/ARAF -> MAP2K1/MAP2K2 (phosphorylation)
- MAP2K1/MAP2K2 -> MAPK1/MAPK3 (phosphorylation)
- RAC1 -> PAK1 group (PAK1, PAK2, PAK3, PAK4, PAK5, PAK6)
- CDC42/113265668 [CDC42] -> PAK1 group
- Fumarate -| EGLN2/EGLN1/EGLN3

## Genes
- PIK3CB (113253989): phosphatidylinositol 4,5-bisphosphate 3-kinase catalytic subunit beta isoform isoform X1 [K00922; EC 2.7.1.153]
- PIK3CA (113254799): phosphatidylinositol 4,5-bisphosphate 3-kinase catalytic subunit alpha isoform [K00922; EC 2.7.1.153]
- PIK3CD (113270537): phosphatidylinositol 4,5-bisphosphate 3-kinase catalytic subunit delta isoform isoform X1 [K00922; EC 2.7.1.153]
- FH (113246846): fumarate hydratase, mitochondrial [K01679; EC 4.2.1.2]
- BAD (113244178): bcl2-associated agonist of cell death [K02158]
- PIK3R3 (113254730): phosphatidylinositol 3-kinase regulatory subunit gamma isoform X2 [K02649]
- PIK3R1 (113255266): phosphatidylinositol 3-kinase regulatory subunit alpha isoform X1 [K02649]
- PIK3R2 (113256705): phosphatidylinositol 3-kinase regulatory subunit beta [K02649]
- ETS1 (113259875): protein C-ets-1 isoform X2 [K02678]
- 113257418: GTPase HRas-like [K02833]
- HRAS (125282300): GTPase HRas isoform X1 [K02833]
- SOS1 (113241630): LOW QUALITY PROTEIN: son of sevenless homolog 1 [K03099]
- SOS2 (113266205): son of sevenless homolog 2 isoform X1 [K03099]
- RBX1 (113241739): E3 ubiquitin-protein ligase RBX1 [K03868; EC 2.3.2.32]
- CUL2 (113244226): cullin-2 [K03870]
- VHL (113257162): von Hippel-Lindau disease tumor suppressor [K03871]
- 113252649: elongin-C-like [K03872]
- ELOC (113253044): elongin-C [K03872]
- ELOB (113245416): elongin-B [K03873]
- RAP1A (113244427): Ras-related protein Rap-1A [K04353]
- GRB2 (113244637): growth factor receptor-bound protein 2 [K04364]
- BRAF (113265167): serine/threonine-protein kinase B-raf isoform X1 [K04365; EC 2.7.11.1]
- RAF1 (113257190): RAF proto-oncogene serine/threonine-protein kinase isoform X2 [K04366; EC 2.7.11.1]
- MAP2K1 (113240885): dual specificity mitogen-activated protein kinase kinase 1 isoform X1 [K04368; EC 2.7.12.2]
- MAP2K2 (113242822): dual specificity mitogen-activated protein kinase kinase 2 [K04369; EC 2.7.12.2]
- MAPK1 (113247020): mitogen-activated protein kinase 1 [K04371; EC 2.7.11.24]
- MAPK3 (113267646): LOW QUALITY PROTEIN: mitogen-activated protein kinase 3 [K04371; EC 2.7.11.24]
- RAC1 (113267943): ras-related C3 botulinum toxin substrate 1 isoform X2 [K04392]
- 113265668: cell division control protein 42 homolog [K04393]
- CDC42 (113268543): cell division control protein 42 homolog [K04393]
- PAK1 (113269353): serine/threonine-protein kinase PAK 1 [K04409; EC 2.7.11.1]
- PAK2 (113253054): serine/threonine-protein kinase PAK 2 [K04410; EC 2.7.11.1]
- CRKL (113247057): crk-like protein [K04438]
- CRK (113269112): adapter molecule crk isoform X1 [K04438]
- JUN (113254611): transcription factor Jun [K04448]
- AKT2 (113243572): RAC-beta serine/threonine-protein kinase isoform X2 [K04456; EC 2.7.11.1]
- AKT3 (113262966): RAC-gamma serine/threonine-protein kinase isoform X1 [K04456; EC 2.7.11.1]
- AKT1 (113267192): RAC-alpha serine/threonine-protein kinase isoform X1 [K04456; EC 2.7.11.1]
- EP300 (113241737): histone acetyltransferase p300 [K04498; EC 2.3.1.48]
- CREBBP (113270858): CREB-binding protein isoform X3 [K04498; EC 2.3.1.48]
- MET (113263211): hepatocyte growth factor receptor [K05099; EC 2.7.10.1]
- VEGFA (113261040): LOW QUALITY PROTEIN: vascular endothelial growth factor A [K05448]
- HGF (113259246): hepatocyte growth factor isoform X1 [K05460]
- PAK3 (113241242): serine/threonine-protein kinase PAK 3 [K05733; EC 2.7.11.1]
- PAK4 (113243596): serine/threonine-protein kinase PAK 4 [K05734; EC 2.7.11.1]
- PAK6 (113242040): serine/threonine-protein kinase PAK 6 [K05735; EC 2.7.11.1]
- PAK5 (113258241): serine/threonine-protein kinase PAK 5 [K05736; EC 2.7.11.1]
- RAPGEF1 (113266537): rap guanine nucleotide exchange factor 1 isoform X7 [K06277]
- CDKN1A (113243864): cyclin-dependent kinase inhibitor 1 [K06625]
- PTPN11 (113266983): tyrosine-protein phosphatase non-receptor type 11 [K07293; EC 3.1.3.48]
- 113270688: tyrosine-protein phosphatase non-receptor type 11-like [K07293; EC 3.1.3.48]
- SLC2A1 (113254800): solute carrier family 2, facilitated glucose transporter member 1 [K07299]
- KRAS (113257792): GTPase KRas isoform X1 [K07827]
- NRAS (113244394): GTPase NRas isoform X2 [K07828]
- RAP1B (113256300): ras-related protein Rap-1b [K07836]
- 123000663: Ras-related protein Rap-1B [K07836]
- HIF1A (113242413): hypoxia-inducible factor 1-alpha [K08268]
- TGFA (113268295): protransforming growth factor alpha isoform X1 [K08774]
- ARAF (113265980): serine/threonine-protein kinase A-Raf [K08845; EC 2.7.11.1]
- EPAS1 (113246141): endothelial PAS domain-containing protein 1 [K09095]
- ARNT (113246207): aryl hydrocarbon receptor nuclear translocator isoform X1 [K09097]
- TFE3 (113265941): transcription factor E3 isoform X1 [K09105]
- EGLN2 (113243552): prolyl hydroxylase EGLN2 isoform X2 [K09592; EC 1.14.11.29]
- EGLN1 (113259033): egl nine homolog 1 isoform X1 [K09592; EC 1.14.11.29]
- EGLN3 (130541825): prolyl hydroxylase EGLN3 [K09592; EC 1.14.11.29]
- GAB1 (113255714): GRB2-associated-binding protein 1 isoform X1 [K09593]
- FLCN (113271307): folliculin [K09594]
- PRCC (113245215): proline-rich protein PRCC [K13105]
- TGFB1 (113243540): transforming growth factor beta-1 proprotein isoform X1 [K13375]
- TGFB2 (113268733): transforming growth factor beta-2 proprotein isoform X2 [K13376]
- TGFB3 (113270312): transforming growth factor beta-3 proprotein [K13377]
- ARNT2 (113263574): aryl hydrocarbon receptor nuclear translocator 2 isoform X1 [K15589]
- PDGFB (113241764): platelet-derived growth factor subunit B isoform X1 [K17386]

This pathway is Renal cell carcinoma - Ursus arctos (brown bear).
KEGG pathway uah05211
Class: Human Diseases > Cancer: specific types
